Protein glycosylation in Cuscuta campestris

Class: Protein modification. Proteins placed by automatic annotation (unreviewed entries).

Member: alpha-1,3-mannosyl-glycoprotein 2-beta-N-acetylglucosaminyltransferase (EC 2.4.1.101). Genes: CCAM_LOCUS2307 (A0A484K3S0), CCAM_LOCUS3886 (A0A484K9K4), CCAM_LOCUS2305 (A0A484KC62), CCAM_LOCUS3885 (A0A484KGH9)
  N(4)-(alpha-D-Man-(1->3)-[alpha-D-Man-(1->3)-[alpha-D-Man-(1->6)]-alpha-D-Man-(1->6)]-beta-D-Man-(1->4)-beta-D-GlcNAc-(1->4)-beta-D-GlcNAc)-L-asparaginyl-[protein] (N-glucan mannose isomer 5A1,2) + UDP-N-acetyl-alpha-D-glucosamine = N(4)-{beta-D-GlcNAc-(1->2)-alpha-D-Man-(1->3)-[alpha-D-Man-(1->3)-[alpha-D-Man-(1->6)]-alpha-D-Man-(1->6)]-beta-D-Man-(1->4)-beta-D-GlcNAc-(1->4)-beta-D-GlcNAc}-L-asparaginyl-[protein] + UDP + H(+) [RHEA:11456]
Member: alpha-1,6-mannosyl-glycoprotein 2-beta-N-acetylglucosaminyltransferase (EC 2.4.1.143). Genes: CCAM_LOCUS3900 (A0A484KDZ8), CCAM_LOCUS2288 (A0A484KEF0)
  an N(4)-{beta-D-GlcNAc-(1->2)-alpha-D-Man-(1->3)-[alpha-D-Man-(1->6)]-beta-D-Man-(1->4)-beta-D-GlcNAc-(1->4)-beta-D-GlcNAc}-L-asparaginyl-[protein] + UDP-N-acetyl-alpha-D-glucosamine = N(4)-{beta-D-GlcNAc-(1->2)-alpha-D-Man-(1->3)-[beta-D-GlcNAc-(1->2)-alpha-D-Man-(1->6)]-beta-D-Man-(1->4)-beta-D-GlcNAc-(1->4)-beta-D-GlcNAc}-L-asparaginyl-[protein] + UDP + H(+) [RHEA:12941]
Member: UDP-N-acetylglucosamine--dolichyl-phosphate N-acetylglucosaminephosphotransferase (EC 2.7.8.15). Genes: CCAM_LOCUS20303 (A0A484LQM3)
  a di-trans,poly-cis-dolichyl phosphate + UDP-N-acetyl-alpha-D-glucosamine = an N-acetyl-alpha-D-glucosaminyl-diphospho-di-trans,poly-cis-dolichol + UMP [RHEA:13289]
Member: dolichyl-phosphate beta-D-mannosyltransferase (EC 2.4.1.83). Genes: CCAM_LOCUS42173 (A0A484NSD2)
  a di-trans,poly-cis-dolichyl phosphate + GDP-alpha-D-mannose = a di-trans,poly-cis-dolichyl beta-D-mannosyl phosphate + GDP [RHEA:21184]
Member: dolichyl-diphosphooligosaccharide--protein glycotransferase (EC 2.4.99.18). Genes: CCAM_LOCUS4824 (A0A484KDV6), CCAM_LOCUS3873 (A0A484KFZ0), CCAM_LOCUS34668 (A0A484MVB2)
  a di-trans,poly-cis-dolichyl diphosphooligosaccharide + L-asparaginyl-[protein] = N(4)-(oligosaccharide-(1->4)-N-acetyl-beta-D-glucosaminyl-(1->4)-N-acetyl-beta-D-glucosaminyl)-L-asparaginyl-[protein] + a di-trans,poly-cis-dolichyl diphosphate + H(+) [RHEA:22980]
Member: GDP-Man:Man1GlcNAc2-PP-dolichol alpha-1,3-mannosyltransferase (EC 2.4.1.132); GDP-Man:Man2GlcNAc2-PP-dolichol alpha-1,6-mannosyltransferase (EC 2.4.1.257). Genes: CCAM_LOCUS2755 (A0A484KDF3)
  a beta-D-Man-(1->4)-beta-D-GlcNAc-(1->4)-alpha-D-GlcNAc-diphospho-di-trans,poly-cis-dolichol + GDP-alpha-D-mannose = an alpha-D-Man-(1->3)-beta-D-Man-(1->4)-beta-D-GlcNAc-(1->4)-alpha-D-GlcNAc-diphospho-di-trans,poly-cis-dolichol + GDP + H(+) [RHEA:29515]
  an alpha-D-Man-(1->3)-beta-D-Man-(1->4)-beta-D-GlcNAc-(1->4)-alpha-D-GlcNAc-diphospho-di-trans,poly-cis-dolichol + GDP-alpha-D-mannose = an alpha-D-Man-(1->3)-[alpha-D-Man-(1->6)]-beta-D-Man-(1->4)-beta-D-GlcNAc-(1->4)-alpha-D-GlcNAc-diphospho-di-trans,poly-cis-dolichol + GDP + H(+) [RHEA:29519]
Member: GDP-Man:Man2GlcNAc2-PP-dolichol alpha-1,6-mannosyltransferase (EC 2.4.1.257); GDP-Man:Man1GlcNAc2-PP-dolichol alpha-1,3-mannosyltransferase (EC 2.4.1.132). Genes: CCAM_LOCUS6843 (A0A484KPJ7)
  an alpha-D-Man-(1->3)-beta-D-Man-(1->4)-beta-D-GlcNAc-(1->4)-alpha-D-GlcNAc-diphospho-di-trans,poly-cis-dolichol + GDP-alpha-D-mannose = an alpha-D-Man-(1->3)-[alpha-D-Man-(1->6)]-beta-D-Man-(1->4)-beta-D-GlcNAc-(1->4)-alpha-D-GlcNAc-diphospho-di-trans,poly-cis-dolichol + GDP + H(+) [RHEA:29519]
  a beta-D-Man-(1->4)-beta-D-GlcNAc-(1->4)-alpha-D-GlcNAc-diphospho-di-trans,poly-cis-dolichol + GDP-alpha-D-mannose = an alpha-D-Man-(1->3)-beta-D-Man-(1->4)-beta-D-GlcNAc-(1->4)-alpha-D-GlcNAc-diphospho-di-trans,poly-cis-dolichol + GDP + H(+) [RHEA:29515]
Member: GDP-Man:Man3GlcNAc2-PP-dolichol alpha-1,2-mannosyltransferase (EC 2.4.1.131). Genes: CCAM_LOCUS7591 (A0A484KMY3), CCAM_LOCUS20105 (A0A484LPQ0)
  an alpha-D-Man-(1->3)-[alpha-D-Man-(1->6)]-beta-D-Man-(1->4)-beta-D-GlcNAc-(1->4)-alpha-D-GlcNAc-diphospho-di-trans,poly-cis-dolichol + 2 GDP-alpha-D-mannose = an alpha-D-Man-(1->2)-alpha-D-Man-(1->2)-alpha-D-Man-(1->3)-[alpha-D-Man-(1->6)]-beta-D-Man-(1->4)-beta-D-GlcNAc-(1->4)-alpha-D-GlcNAc-diphospho-di-trans,poly-cis-dolichol + 2 GDP + 2 H(+) [RHEA:29523]
Member: dolichyl-P-Man:Man7GlcNAc2-PP-dolichol alpha-1,6-mannosyltransferase (EC 2.4.1.260). Genes: CCAM_LOCUS36371 (A0A484MZY1)
  an alpha-D-Man-(1->2)-alpha-D-Man-(1->2)-alpha-D-Man-(1->3)-[alpha-D-Man-(1->2)-alpha-D-Man-(1->3)-alpha-D-Man-(1->6)]-beta-D-Man-(1->4)-beta-D-GlcNAc-(1->4)-alpha-D-GlcNAc-diphospho-di-trans,poly-cis-dolichol + a di-trans,poly-cis-dolichyl beta-D-mannosyl phosphate = an alpha-D-Man-(1->2)-alpha-D-Man-(1->2)-alpha-D-Man-(1->3)-[alpha-D-Man-(1->2)-alpha-D-Man-(1->3)-[alpha-D-Man-(1->6)]-alpha-D-Man-(1->6)]-beta-D-Man-(1->4)-beta-D-GlcNAc-(1->4)-alpha-D-GlcNAc-diphospho-di-trans,poly-cis-dolichol + a di-trans,poly-cis-dolichyl phosphate + H(+) [RHEA:29535]
Member: ditrans,polycis-polyprenyl diphosphate synthase [(2E,6E)-farnesyl diphosphate specific] (EC 2.5.1.87). Genes: CCAM_LOCUS9643 (A0A484KXA4), CCAM_LOCUS10113 (A0A484KY94)
  n isopentenyl diphosphate + (2E,6E)-farnesyl diphosphate = a di-trans,poly-cis-polyprenyl diphosphate + n diphosphate [RHEA:53008]
Other members. Genes: CCAM_LOCUS51 (A0A484K1K8), CCAM_LOCUS1767 (A0A484K2E0), CCAM_LOCUS624 (A0A484K2H6), CCAM_LOCUS1601 (A0A484K5M1), CCAM_LOCUS3017 (A0A484K5P5), CCAM_LOCUS2004 (A0A484K615), CCAM_LOCUS2121 (A0A484K714), CCAM_LOCUS555 (A0A484K7L0), CCAM_LOCUS3947 (A0A484K874), CCAM_LOCUS2760 (A0A484KAW2), CCAM_LOCUS1492 (A0A484KD00), CCAM_LOCUS3275 (A0A484KEV2), CCAM_LOCUS6377 (A0A484KFB0), CCAM_LOCUS6114 (A0A484KHJ9), CCAM_LOCUS3518 (A0A484KI34), CCAM_LOCUS7566 (A0A484KKD7), CCAM_LOCUS6113 (A0A484KMF5), CCAM_LOCUS6848 (A0A484KSS5), CCAM_LOCUS9048 (A0A484KYB3), CCAM_LOCUS11751 (A0A484L0Z2), CCAM_LOCUS12025 (A0A484L1P8), CCAM_LOCUS12679 (A0A484L3L0), CCAM_LOCUS13927 (A0A484L7H6), CCAM_LOCUS14125 (A0A484L7L3), CCAM_LOCUS14801 (A0A484L9A6), CCAM_LOCUS14850 (A0A484L9Z3), CCAM_LOCUS15175 (A0A484LB88), CCAM_LOCUS17210 (A0A484LGG6), CCAM_LOCUS17595 (A0A484LI49), CCAM_LOCUS17852 (A0A484LJ25), CCAM_LOCUS20078 (A0A484LP82), CCAM_LOCUS20961 (A0A484LS33), CCAM_LOCUS20960 (A0A484LSC1), CCAM_LOCUS21501 (A0A484LTK7), CCAM_LOCUS22478 (A0A484LW08), CCAM_LOCUS22845 (A0A484LXU1), CCAM_LOCUS23550 (A0A484M076), CCAM_LOCUS24311 (A0A484M1P0), CCAM_LOCUS25067 (A0A484M3A1), CCAM_LOCUS28031 (A0A484MC28), CCAM_LOCUS29399 (A0A484MFC2), CCAM_LOCUS29539 (A0A484MFQ0), CCAM_LOCUS29518 (A0A484MG13), CCAM_LOCUS31179 (A0A484MKB4), CCAM_LOCUS31175 (A0A484MLN4), CCAM_LOCUS31173 (A0A484MLN7), CCAM_LOCUS32688 (A0A484MPW0), CCAM_LOCUS32692 (A0A484MS31), CCAM_LOCUS32694 (A0A484MS93), CCAM_LOCUS34008 (A0A484MTF0), CCAM_LOCUS20599 (A0A484MVS8), CCAM_LOCUS34941 (A0A484MW10), CCAM_LOCUS34923 (A0A484MXI1), CCAM_LOCUS35050 (A0A484MZP4), CCAM_LOCUS36076 (A0A484MZS7), CCAM_LOCUS35564 (A0A484N0L1), CCAM_LOCUS36989 (A0A484N290), CCAM_LOCUS38811 (A0A484N6V6), CCAM_LOCUS38884 (A0A484NA57), CCAM_LOCUS40092 (A0A484NCS2), CCAM_LOCUS41702 (A0A484NHQ1), CCAM_LOCUS42771 (A0A484NHZ5), CCAM_LOCUS42954 (A0A484NLJ1), CCAM_LOCUS43043 (A0A484NLM2), CCAM_LOCUS42690 (A0A484NM78)
